# Akkermansia muciniphila Akk1713

Carbohydrate-active enzymes of this genome, by CAZy family (locus or protein name [GenBank protein]).
Taxonomy ID: 239935
Lineage: cellular organisms; Bacteria; Pseudomonadati; PVC group; Verrucomicrobiota; Verrucomicrobiia; Verrucomicrobiales; Akkermansiaceae; Akkermansia
Glycoside Hydrolases (GH) in 63 proteins; GlycosylTransferases (GT) in 52 proteins; Polysaccharide Lyases (PL) in 1 proteins; Carbohydrate Esterases (CE) in 4 proteins; Carbohydrate-Binding Modules (CBM) in 8 proteins

GH2 (6): J5W50_02765 [QWP44335.1]; J5W50_01540 [QWP44098.1]; J5W50_08745 [QWP43338.1]; J5W50_04310 [QWP44623.1]; J5W50_08750 [QWP43339.1]; J5W50_08760 [QWP43340.1]
GH3 (1): J5W50_10995 (NagZ) [QWP43755.1]
GH13 (3): J5W50_08630 (fragment) [QWP43318.1]; J5W50_09460 [QWP44969.1]; J5W50_09170 [QWP44963.1]
GH16 (3): J5W50_10990 [QWP43754.1]; J5W50_03825 (fragment) [QWP44529.1]; J5W50_04605 [QWP44677.1]
GH18 (1): J5W50_11275 [QWP43808.1]
GH20 (12): J5W50_05435 [QWP44830.1]; J5W50_04570 [QWP44670.1]; J5W50_08770 [QWP43342.1]; J5W50_10490 [QWP43661.1]; J5W50_11195 (fragment) [QWP43793.1]; J5W50_11130 [QWP43781.1]; J5W50_10485 [QWP43660.1]; J5W50_01935 [QWP44173.1]; J5W50_11190 (fragment) [QWP44982.1]; J5W50_09485 [QWP43469.1]; J5W50_10030 [QWP43573.1]; J5W50_02070 [QWP44199.1]
GH27 (1): J5W50_06275 [QWP42882.1]
GH29 (4): J5W50_00775 [QWP43961.1]; J5W50_04455 [QWP44647.1]; J5W50_06240 [QWP42877.1]; J5W50_00045 [QWP43832.1]
GH29+CBM32 (1): J5W50_02050 [QWP44196.1]
GH31 (1): J5W50_09775 [QWP43525.1]
GH31+CBM32 (1): J5W50_05315 [QWP44807.1]
GH33 (2): J5W50_03195 [QWP44414.1]; J5W50_09590 [QWP43490.1]
GH35 (1): J5W50_04050 [QWP44572.1]
GH35+CBM32 (1): J5W50_08845 [QWP43356.1]
GH36 (3): J5W50_02655 [QWP44313.1]; J5W50_04500 [QWP44656.1]; J5W50_01110 [QWP44025.1]
GH43 (2): J5W50_03695 [QWP44505.1]; J5W50_03690 [QWP44504.1]
GH57 (1): J5W50_09765 [QWP43523.1]
GH63 (1): J5W50_06695 [QWP42954.1]
GH77 (1): J5W50_08545 [QWP43301.1]
GH84 (2): J5W50_00265 [QWP43867.1]; J5W50_02135 [QWP44212.1]
GH89 (2): J5W50_06470 [QWP42914.1]; J5W50_00305 [QWP43875.1]
GH95 (2): J5W50_00980 [QWP43999.1]; J5W50_05880 [QWP42808.1]
GH97 (1): J5W50_07315 [QWP43069.1]
GH105 (1): J5W50_04540 [QWP44664.1]
GH109 (1): J5W50_04870 [QWP44727.1]
GH110 (1): J5W50_07765 (fragment) [QWP43151.1]
GH177 (1): J5W50_06420 [QWP42909.1]
GH181 (1): J5W50_08180 [QWP43233.1]
GHnc (3): J5W50_07640 [QWP44953.1]; J5W50_00695 [QWP44902.1]; J5W50_09640 (fragment) [QWP43499.1]
GT2 (16): J5W50_03285 [QWP44429.1]; J5W50_03290 [QWP44430.1]; J5W50_03970 [QWP44557.1]; J5W50_08345 [QWP43262.1]; J5W50_10920 [QWP43740.1]; J5W50_03985 [QWP44560.1]; J5W50_10915 [QWP43739.1]; J5W50_04980 [QWP44749.1]; J5W50_10910 [QWP43738.1]; J5W50_09245 [QWP43427.1]; J5W50_04970 [QWP44747.1]; J5W50_04990 [QWP44751.1]; J5W50_05630 [QWP44866.1]; J5W50_08350 [QWP43263.1]; J5W50_02565 [QWP44296.1]; J5W50_10845 [QWP43725.1]
GT4 (11): J5W50_10860 [QWP43728.1]; J5W50_07225 [QWP43054.1]; J5W50_10885 [QWP43733.1]; J5W50_10855 [QWP43727.1]; J5W50_10895 [QWP43735.1]; J5W50_10890 [QWP43734.1]; J5W50_02285 [QWP44242.1]; J5W50_10850 [QWP43726.1]; J5W50_09770 [QWP43524.1]; J5W50_05665 [QWP44873.1]; J5W50_03995 [QWP44562.1]
GT8 (3): J5W50_04960 [QWP44745.1]; J5W50_03965 [QWP44556.1]; J5W50_03295 (fragment) [QWP44431.1]
GT9 (1): J5W50_03975 [QWP44558.1]
GT10 (1): J5W50_04000 [QWP44563.1]
GT11 (2): J5W50_04975 [QWP44748.1]; J5W50_05985 [QWP42828.1]
GT19 (1): J5W50_10665 (LpxB) [QWP43693.1]
GT26 (1): J5W50_04625 [QWP44681.1]
GT28 (2): J5W50_05130 [QWP44777.1]; J5W50_03500 (MurG) [QWP44467.1]
GT30 (1): J5W50_02445 [QWP44274.1]
GT32 (1): J5W50_05990 [QWP42829.1]
GT35 (1): J5W50_01225 (GlgP) [QWP44043.1]
GT51 (3): J5W50_06585 [QWP42935.1]; J5W50_11060 [QWP43767.1]; J5W50_00935 [QWP43990.1]
GT119 (1): J5W50_03495 [QWP44466.1]
GTnc (7): J5W50_05660 [QWP44872.1]; J5W50_03320 [QWP44435.1]; J5W50_03855 [QWP44535.1]; J5W50_04010 [QWP44565.1]; J5W50_03315 (fragment) [QWP44434.1]; J5W50_05980 [QWP42827.1]; J5W50_10880 [QWP43732.1]
PL38 (1): J5W50_04085 [QWP44579.1]
CE4 (1): J5W50_07955 [QWP43189.1]
CE9 (1): J5W50_05005 (NagA) [QWP44754.1]
CE11 (1): J5W50_10000 [QWP43567.1]
CE20 (1): J5W50_02345 [QWP44254.1]
CBM32 (1): J5W50_08755 (fragment) [QWP44981.1]
CBM32+GH123 (1): J5W50_04205 [QWP44602.1]
CBM50 (1): J5W50_04295 [QWP44620.1]
CBM51+GH110 (1): J5W50_02475 [QWP44280.1]
CBMnc (1): J5W50_07420 [QWP43086.1]